Organism: Physcomitrium patens
Source: MapMan bin assignment (PLAZA 5.0)

Subgroup 1 (1):
LOC112293758

ABC1-type kinase (1):
- LOC112283896 (protein ABC transporter 1, mitochondrial)

Subgroup 3 (1):
LOC112278013

MapMan bin: Coenzyme metabolism > prenylquinone biosynthesis > accessory protein activities
Identifier: 7.8.5
Parent bin: Coenzyme metabolism > prenylquinone biosynthesis
Child terms with annotated genes: Coenzyme metabolism > prenylquinone biosynthesis > accessory protein activities > accessory protein (COQ4) (1); Coenzyme metabolism > prenylquinone biosynthesis > accessory protein activities > ABC1-type kinase (COQ8) (1); Coenzyme metabolism > prenylquinone biosynthesis > accessory protein activities > accessory protein (COQ9) (1)
